Gluconeogenesis in Petrotoga mexicana DSM 14811

Class: Carbohydrate biosynthesis. Proteins placed by automatic annotation (unreviewed entries).

Member: fructose-bisphosphatase (EC 3.1.3.11); fructose-bisphosphate aldolase (EC 4.1.2.13). Genes: fbp (X927_04340, A0A2K1PBT1)
  beta-D-fructose 1,6-bisphosphate + H2O = beta-D-fructose 6-phosphate + phosphate [RHEA:11064]
  beta-D-fructose 1,6-bisphosphate = D-glyceraldehyde 3-phosphate + dihydroxyacetone phosphate [RHEA:14729]
Member: glucose-6-phosphate isomerase (EC 5.3.1.9). Genes: pgi (X927_08575, A0A2K1P602)
  alpha-D-glucose 6-phosphate = beta-D-fructose 6-phosphate [RHEA:11816]
Member: triose-phosphate isomerase (EC 5.3.1.1). Genes: pgk (X927_03840, A0A2K1PBL2)
  D-glyceraldehyde 3-phosphate = dihydroxyacetone phosphate [RHEA:18585]
